A KEGG organism pathway
Organism: Penicillium psychrofluorescens (Eukaryotes > Fungi > Ascomycetes > Eurotiomycetes)
Projected from a reference pathway through KEGG orthologs, so not all of it need apply to this organism.
Only part of this genome's gene assignments is listed here.

Interactions and regulation (reference wiring, genes placed by orthology)
* Key: -> activation, -| inhibition, => induced expression, =| repressed expression, --- binding, -+- dissociation, ..> indirect effect, -/- lost interaction, ... state change.
* sec13/sec31 --- sec23/PFLUO_LOCUS4450/PFLUO_LOCUS8707; sar1
* PFLUO_LOCUS1037 --- PFLUO_LOCUS6255/PFLUO_LOCUS7230
* PFLUO_LOCUS8157/PFLUO_LOCUS5575 --- cdc48
* npl4 --- cdc48; PFLUO_LOCUS195

Genes
* PFLUO_LOCUS7345 (300793502): dolichyl-diphosphooligosaccharide---protein glycosyltransferase subunit 4 [K00730]
* cwh41 (300788461): mannosyl-oligosaccharide glucosidase [K01228; EC 3.2.1.106]
* PFLUO_LOCUS1030 (300786488): mannosyl-oligosaccharide alpha-1,2-mannosidase [K01230; EC 3.2.1.113]
* PFLUO_LOCUS4913 (300790801): mannosyl-oligosaccharide alpha-1,2-mannosidase [K01230; EC 3.2.1.113]
* PFLUO_LOCUS6695 (300792779): mannosyl-oligosaccharide alpha-1,2-mannosidase [K01230; EC 3.2.1.113]
* PFLUO_LOCUS7854 (300794067): mannosyl-oligosaccharide alpha-1,2-mannosidase [K01230; EC 3.2.1.113]
* PFLUO_LOCUS8740 (300795052): mannosyl-oligosaccharide alpha-1,2-mannosidase [K01230; EC 3.2.1.113]
* skpA (300794634): S-phase kinase-associated protein 1 [K03094]
* PFLUO_LOCUS2097 (300787672): translation initiation factor 2 subunit 1 [K03237]
* hscA (300788727): heat shock 70kDa protein 1/6/8 [K03283]
* hsp70 (300792637): heat shock 70kDa protein 1/6/8 [K03283]
* culA (300791976): cullin 1 [K03347]
* PFLUO_LOCUS8391 (300794664): E3 ubiquitin-protein ligase RBX1 [K03868; EC 2.3.2.32]
* PFLUO_LOCUS8612 (300794910): ubiquilin [K04523]
* PFLUO_LOCUS5563 (300791522): mannosyl-oligosaccharide alpha-1,3-glucosidase [K05546; EC 3.2.1.207]
* PFLUO_LOCUS775 (300793951): ubiquitin-conjugating enzyme E2 D [K06689; EC 2.3.2.23]
* PFLUO_LOCUS2855 (300788514): dolichyl-diphosphooligosaccharide---protein glycosyltransferase [K07151; EC 2.4.99.18]
* sar1 (300793367): GTP-binding protein SAR1 [K07953; EC 3.6.5.-]
* ireA (300786531): serine/threonine-protein kinase/endoribonuclease IRE1 [K08852; EC 2.7.11.1, 3.1.26.-]
* PFLUO_LOCUS7230 (300793375): protein transport protein SEC61 subunit beta [K09481]
* bipA (300790589): endoplasmic reticulum chaperone BiP [K09490; EC 5.6.1.10]
* PFLUO_LOCUS76 (300793784): endoplasmic reticulum chaperone BiP [K09490; EC 5.6.1.10]
* PFLUO_LOCUS7212 (300793355): DnaJ homolog subfamily A member 2 [K09503]
* PFLUO_LOCUS7575 (300793757): DnaJ homolog subfamily A member 2 [K09503]
* PFLUO_LOCUS836 (300794629): DnaJ homolog subfamily C member 3 [K09523]
* PFLUO_LOCUS1060 (300786521): translocation protein SEC63 [K09540]
* PFLUO_LOCUS3909 (300789685): STIP1 homology and U-box containing protein 1 [K09561; EC 2.3.2.27]
* fes1 (300788078): hsp70-interacting protein [K09562]
* pdiA (300795579): protein disulfide-isomerase A1 [K09580; EC 5.3.4.1]
* PFLUO_LOCUS4944 (300790835): protein disulfide-isomerase A6 [K09584; EC 5.3.4.1]
* PFLUO_LOCUS7178 (300793316): protein disulfide-isomerase A6 [K09584; EC 5.3.4.1]
* PFLUO_LOCUS7509 (300793684): lectin, mannose-binding 1 [K10080]
* PFLUO_LOCUS4051 (300789844): lectin, mannose-binding 2 [K10082]
* PFLUO_LOCUS1998 (300787561): protein OS-9 [K10088]
* PFLUO_LOCUS8548 (300794838): ubiquitin-conjugating enzyme E2 G1 [K10575; EC 2.3.2.23]
* PFLUO_LOCUS7555 (300793735): ubiquitin-conjugating enzyme E2 J1 [K10578; EC 2.3.2.23]
* PFLUO_LOCUS8097 (300794337): ubiquitin conjugation factor E4 B [K10597; EC 2.3.2.27]
* hrdA (300787605): E3 ubiquitin-protein ligase synoviolin [K10601; EC 2.3.2.27]
* PFLUO_LOCUS9454 (300795845): E3 ubiquitin-protein ligase MARCH6 [K10661; EC 2.3.2.27]
* PFLUO_LOCUS8366 (300794636): UV excision repair protein RAD23 [K10839]
* PFLUO_LOCUS6255 (300792291): protein transport protein SEC61 subunit alpha [K10956]
* PFLUO_LOCUS6980 (300793096): UDP-glucose:glycoprotein glucosyltransferase [K11718; EC 2.4.1.-]
* PFLUO_LOCUS4103 (300789902): translocation protein SEC62 [K12275]
* PFLUO_LOCUS9254 (300795623): dolichyl-diphosphooligosaccharide---protein glycosyltransferase subunit 1 (ribophorin I) [K12666]
* PFLUO_LOCUS7926 (300794147): dolichyl-diphosphooligosaccharide---protein glycosyltransferase subunit 2 (ribophorin II) [K12667]
* PFLUO_LOCUS7022 (300793144): dolichyl-diphosphooligosaccharide---protein glycosyltransferase subunit DAD1/OST2 [K12668]
* PFLUO_LOCUS9202 (300795566): dolichyl-diphosphooligosaccharide---protein glycosyltransferase subunit 3/6 [K12669]
* PFLUO_LOCUS6032 (300792044): dolichyl-diphosphooligosaccharide---protein glycosyltransferase subunit DDOST/WBP1 [K12670]
* cdc48 (300793671): transitional endoplasmic reticulum ATPase [K13525]
* PFLUO_LOCUS821 (300794463): ubiquitin thioesterase OTU1 [K13719; EC 3.1.2.-]
* derA (300788088): Derlin-2/3 [K13989]
* PFLUO_LOCUS8399 (300794672): Derlin-2/3 [K13989]
* PFLUO_LOCUS3848 (300789617): protein disulfide-isomerase [K13996; EC 5.3.4.1]
* sec13 (300794744): protein transport protein SEC13 [K14004]
* sec31 (300788054): protein transport protein SEC31 [K14005]
* sec23 (300793300): protein transport protein SEC23 [K14006]
* PFLUO_LOCUS4450 (300790287): protein transport protein SEC24 [K14007]
* PFLUO_LOCUS8707 (300795015): protein transport protein SEC24 [K14007]
* PFLUO_LOCUS1037 (300786495): B-cell receptor-associated protein 31 [K14009]
* PFLUO_LOCUS5575 (300791535): UBX domain-containing protein 1 [K14012]
* npl4 (300793223): nuclear protein localization protein 4 [K14015]
* PFLUO_LOCUS195 (300787508): ubiquitin fusion degradation protein 1 [K14016]
* PFLUO_LOCUS6274 (300792312): phospholipase A-2-activating protein [K14018]
* PFLUO_LOCUS3916 (300789693): coupling of ubiquitin conjugation to ER degradation protein 1 [K14022]
* PFLUO_LOCUS1013 (300786469): SEL1 protein [K14026]
* PFLUO_LOCUS1902 (300787456): endoplasmic reticulum Man9GlcNAc2 1,2-alpha-mannosidase [K23741; EC 3.2.1.209]
* PFLUO_LOCUS8157 (300794404): UBX domain-containing protein 1/4 [K24348]

Name of this pathway: Protein processing in endoplasmic reticulum - Penicillium psychrofluorescens
KEGG pathway ppsf04141
Class: Genetic Information Processing > Folding, sorting and degradation
